Gut microbiome atlas model msp_0895: Reactions with no subsystem (part 2 of 2)
Organism: Acetobacter sp. CAG:977 (metagenomic species pangenome msp_0895)
453 reactions.

218. 5'-ribonucleotide phosphohydrolase, EC 3.1.3.5
   H2O + 5'-Ribonucleotide → Phosphate + H+ + Ribonucleoside  (cytosol)

219. FACOAL140(ISO), EC 6.2.1.3
   ATP + CoA + H+ + fa1 → PPi + AMP + fa1coa  (cytosol)

220. FACOAL150(anteiso), EC 6.2.1.3
   ATP + CoA + H+ + fa4 → PPi + AMP + fa4coa  (cytosol)

221. FACOAL150(ISO), EC 6.2.1.3
   ATP + CoA + H+ + fa3 → PPi + AMP + fa3coa  (cytosol)

222. FACOAL160(ISO), EC 6.2.1.3
   ATP + CoA + H+ + fa6 → PPi + AMP + fa6coa  (cytosol)

223. FACOAL170(anteiso), EC 6.2.1.3
   ATP + CoA + H+ + fa12 → PPi + AMP + fa12coa  (cytosol)

224. FACOAL170(ISO), EC 6.2.1.3
   ATP + CoA + H+ + fa11 → PPi + AMP + fa11coa  (cytosol)

225. Chloride:hydrogen-peroxide oxidoreductase, EC 1.11.1.10
   H2O2 + 2 Cl- + 2 RH ⇌ 2 H2O + 2 RCl  (cytosol)

226. rxn05778, EC 1.4.1.1, 1.4.1.2, 1.4.1.3, 1.4.1.4, 1.4.1.5, 1.4.1.7, 1.4.1.8, 1.4.1.9, 1.4.1.10, 1.4.1.12, 1.4.1.15, 1.4.1.19, 1.4.1.20
   NADH + NH3 + 2-Oxo acid → H2O + NAD + alpha-Amino acid  (cytosol)

227. rxn05779, EC 1.4.1.1, 1.4.1.2, 1.4.1.3, 1.4.1.4, 1.4.1.5, 1.4.1.7, 1.4.1.8, 1.4.1.9, 1.4.1.10, 1.4.1.12, 1.4.1.15, 1.4.1.19, 1.4.1.20
   NADPH + NH3 + 2-Oxo acid → H2O + NADP + alpha-Amino acid  (cytosol)

228. Aldehyde:NAD+ oxidoreductase, EC 1.2.1.3
   H2O + NAD + RCHO → NADH + Carboxylic acid + 2 H+  (cytosol)

229. Acyl phosphate phosphohydrolase, EC 3.6.1.7
   H2O + Acyl phosphate → Phosphate + Carboxylic acid + 2 H+  (cytosol)

230. Secondary_alcohol:NAD+ oxidoreductase, EC 1.1.1.1
   NADH + H+ + Ketone → NAD + Secondary alcohol  (cytosol)

231. Orthophosphoric-monoester phosphohydrolase (alkaline optimum), EC 3.1.3.1, 3.1.3.2
   H2O + Phosphate monoester → Phosphate + Alcohol + H+  (cytosol)

232. Dethiobiotin:sulfur sulfurtransferase, EC 2.8.1.6
   2 S-Adenosyl-L-methionine + S + Dethiobiotin → 2 L-Methionine + BIOT + 2 5'-Deoxyadenosine  (cytosol)

233. Formate acetyltransferase-glycine, EC 1.97.1.4
   S-Adenosyl-L-methionine + Dihydroflavodoxin + [Formate C-acetyltransferase]-glycine ⇌ L-Methionine + 5'-Deoxyadenosine + Flavodoxin semiquinone + [Formate C-acetyltransferase]-glycin-2-yl radical  (cytosol)

234. L-methionine:thioredoxin-disulfide S-oxidoreductase, EC 1.8.4.11, 1.8.4.13
   H2O + L-Methionine + trdox ⇌ trdrd + L-Methionine (S)-S-oxide  (cytosol)

235. cysteine synthase (Thiosulfate), EC 4.2.99.8, 2.5.1.47, 2.5.1.49
   H2S2O3 + O-Acetyl-L-serine + trdrd → Acetate + Sulfite + L-Cysteine + trdox  (cytosol)

236. O-Succinyl-L-homoserine succinate-lyase (adding cysteine), EC 2.5.1.48, 4.2.99.9
   Succinate + Cystathionine ⇌ L-Cysteine + O-Succinyl-L-homoserine  (cytosol)

237. peptide-L-methionine:thioredoxin-disulfide S-oxidoreductase, EC 1.8.4.11
   H2O + trdox + Peptide-L-methionine ⇌ trdrd + Peptide-L-methionine (S)-S-oxide  (cytosol)

238. 2'-Deoxyribonucleoside triphosphate:oxydized-thioredoxin, EC 1.17.4.2
   Ribonucleoside triphosphate + trdrd → H2O + 2'-Deoxyribonucleoside triphosphate + trdox  (cytosol)

239. peptide-methionine:thioredoxin-disulfide S-oxidoreductase, EC 1.8.4.12
   H2O + trdox + Peptide-L-methionine ⇌ trdrd + Peptide-L-methionine (R)-S-oxide  (cytosol)

240. L-Histidinal:NAD+ oxidoreductase, EC 1.1.1.23
   2 NADH + H+ + L-Histidine → H2O + 2 NAD + L-Histidinal  (cytosol)

241. 2-Lysophosphatidylcholine acylhydrolase, EC 3.1.1.5
   2 H2O + Lecithin → 2 Carboxylic acid + 2 H+ + Glycerophosphocholine  (cytosol)

242. acyl-[acyl-carrier-protein]:NAD+ oxidoreductase, EC 1.3.1.9
   NADH + H+ + trans-2,3-Dehydroacyl-[acyl-carrier protein] → NAD + Acyl-[acyl-carrier protein]  (cytosol)

243. Acyl-[acyl-carrier protein]:NADP+ oxidoreductase (A-specific), EC 1.3.1.10, 1.3.1.39
   NADPH + H+ + trans-2,3-Dehydroacyl-[acyl-carrier protein] → NADP + Acyl-[acyl-carrier protein]  (cytosol)

244. NADH:ubiquinone oxidoreductase, EC 1.6.5.3
   NADH + H+ + Q → NAD + QH2  (cytosol)

245. Polynucleotide 3'-phosphohydrolase, EC 3.1.3.32
   H2O + 3'-Phosphopolynucleotide → Phosphate + H+ + Polynucleotide  (cytosol)

246. rxn06285, EC 2.1.1.72
   S-Adenosyl-L-methionine + DNA adenine → S-Adenosyl-homocysteine + H+ + DNA 6-methylaminopurine  (cytosol)

247. tRNA-uridine uracilmutase, EC 5.4.99.12
   tRNA uridine → tRNA pseudouridine  (cytosol)

248. alpha-L-fucoside fucohydrolase, EC 3.2.1.51
   H2O + alpha-L-Fucoside → Alcohol + L-Fucose  (cytosol)

249. (3R)-3-Hydroxyacyl-CoA hydro-lyase, EC 4.2.1.17
   (R)-3-Hydroxyacyl-CoA ⇌ H2O + cis-2,3-Dehydroacyl-CoA  (cytosol)

250. ATP:[L-glutamate:ammonia ligase (ADP-forming)] adenylyltransferase, EC 2.7.7.42
   ATP + [L-Glutamate:ammonia ligase (ADP-forming)] → PPi + Adenylyl-[L-glutamate:ammonia ligase (ADP-forming)]  (cytosol)

251. 5,10-Methylenetetrahydrofolate:tRNA-UpsiC, EC 2.1.1.74
   5-10-Methylenetetrahydrofolate + FADH2 + tRNA UpsiC → FAD + Tetrahydrofolate + tRNA TpsiC  (cytosol)

252. tRNA-guanine:queuine tRNA-ribosyltransferase, EC 2.4.2.29
   Base Q + tRNA guanine → H+ + Guanine + tRNA queuine  (cytosol)

253. (S)-2-haloacid halidohydrolase, EC 3.8.1.2, 3.8.1.10
   H2O + (S)-2-Haloacid ⇌ 2 H+ + Halide + (R)-2-Hydroxyacid  (cytosol)

254. ATP:5'-dephosphopolynucleotide 5'-phosphotransferase, EC 2.7.1.78
   ATP + 5'-Dephospho-DNA → ADP + 5'-Phospho-DNA  (cytosol)

255. NADH:protein-disulfide oxidoreductase, EC 1.8.1.8
   NAD + Protein dithiol → NADH + H+ + Protein disulfide  (cytosol)

256. NADPH:protein-disulfide oxidoreductase, EC 1.8.1.8
   NADP + Protein dithiol ⇌ NADPH + H+ + Protein disulfide  (cytosol)

257. S-Adenosyl-L-methionine:histone-L-lysine N6-methyltransferase, EC 2.1.1.43
   S-Adenosyl-L-methionine + Histone-L-lysine → S-Adenosyl-homocysteine + H+ + Histone N6-methyl-L-lysine  (cytosol)

258. S-(2-Hydroxyacyl)glutathione hydrolase, EC 3.1.2.6
   H2O + S-(2-Hydroxyacyl)glutathione → GSH + 2-Hydroxy carboxylate  (cytosol)

259. arsenate reductase, EC 1.20.4.1
   2 GSH + 2 H+ + Arsenate ⇌ H2O + Oxidized glutathione + Arsenite  (cytosol)

260. S-Adenosyl-L-methionine:protein-L-isoaspartate O-methyltransferase, EC 2.1.1.77
   S-Adenosyl-L-methionine + Protein L-isoaspartate → S-Adenosyl-homocysteine + Protein L-isoaspartate methyl ester  (cytosol)

261. Aminoacyl-tRNA aminoacylhydrolase, EC 3.1.1.29
   H2O + N-Substituted aminoacyl-tRNA → H+ + tRNA + N-Substituted amino acid  (cytosol)

262. rxn06889, EC 1.1.1.1
   cis-3-Chloro-2-propene-1-ol → 2 H+ + cis-3-Chloroallyl aldehyde  (cytosol)

263. Formyl-L-methionyl peptide amidohydrolase, EC 3.5.1.88
   H2O + Formyl-L-methionyl peptide ⇌ Formate + H+ + Methionyl peptide  (cytosol)

264. rxn07056, EC 3.5.1.1, 3.5.1.2, 3.5.1.3, 3.5.1.4, 3.5.1.5, 3.5.1.6, 3.5.1.12, 3.5.1.19, 3.5.1.20, 3.5.1.29, 3.5.1.30, 3.5.1.35, 3.5.1.38, 3.5.1.42, 3.5.1.43, 3.5.1.44
   H2O + Amide → NH3 + Carboxylic acid  (cytosol)

265. n-alkanal:NAD+ 2-oxidoreductase, EC 1.3.1.74
   NAD + n-Alkanal ⇌ NADH + H+ + Alk-2-enal  (cytosol)

266. n-alkanal:NADP+ 2-oxidoreductase, EC 1.3.1.74
   NADP + n-Alkanal ⇌ NADPH + H+ + Alk-2-enal  (cytosol)

267. rxn07846, EC 4.6.1.-
   2 GTP ⇌ 2 PPi + cdiGMP  (cytosol)

268. 3-oxoacyl-[acyl-carrier-protein] reductase (n-C12:1), EC 1.1.1.100
   NADPH + H+ + 3-oxo-cis-dodec-5-enoyl-[acyl-carrier protein] → NADP + (R)-3-hydroxy-cis-dodec-5-enoyl-[acyl-carrier protein]  (cytosol)

269. 3-oxoacyl-[acyl-carrier-protein] reductase (n-C14:1), EC 1.1.1.100
   NADPH + H+ + 3-oxo-cis-myristol-7-eoyl-[acyl-carrier protein] → NADP + (R)-3-hydroxy-cis-myristol-7-eoyl-[acyl-carrier protein]  (cytosol)

270. 3-oxoacyl-[acyl-carrier-protein] reductase (n-C16:1), EC 1.1.1.100
   NADPH + H+ + 3-oxo-cis-palm-9-eoyl-[acyl-carrier protein] → NADP + (R)-3-hydroxy-cis-palm-9-eoyl-[acyl-carrier protein]  (cytosol)

271. 3-oxoacyl-[acyl-carrier-protein] reductase (n-C18:0), EC 1.1.1.100
   NADPH + H+ + 3-Oxooctadecanoyl-[acyl-carrier protein] → NADP + R-3-Hydroxyoctadecanoyl-acyl-carrierprotein-  (cytosol)

272. 3-oxoacyl-[acyl-carrier-protein] reductase (n-C18:1), EC 1.1.1.100
   NADPH + H+ + 3-oxo-cis-vacc-11-enoyl-[acyl-carrier protein] → NADP + (R)-3-hydroxy-cis-vacc-11-enoyl-[acyl-carrier protein]  (cytosol)

273. 3-oxoacyl-[acyl-carrier-protein] reductase (n-C4:0), EC 1.1.1.100
   NADPH + H+ + Acetoacetyl-ACP → NADP + (R)-3-Hydroxyacyl-[acyl-carrier protein]  (cytosol)

274. Arbutin 6-phosphate glucohydrolase, EC 3.2.1.86
   H2O + Arbutin-6P → D-glucose-6-phosphate + Quinol  (cytosol)

275. Nitrous-oxide:(acceptor) oxidoreductase (NO-forming), EC 1.7.99.7
   H+ + Quinol + 2 NO → H2O + Chinone + Nitrous oxide  (cytosol)

276. NADH:quinone oxidoreductase, EC 1.6.5.2
   NADH + H+ + Chinone → NAD + Quinol  (cytosol)

277. 4-amino-2-methyl-5-phosphomethylpyrimidine synthetase
   H2O + NAD + AIR → NADH + 2 Formate + 4 H+ + 4-Amino-5-phosphomethyl-2-methylpyrimidine  (cytosol)

278. aminopeptidase (pro-gly), EC 3.4.11.2
   H2O + L-Prolinylglycine ⇌ Glycine + L-Proline  (cytosol)

279. Succinyl-CoA:glycine C-succinyl-transferase(decarboxylating), EC 2.3.1.37
   Glycine + Succinyl-CoA ⇌ CoA + 2-Amino-3-oxoadipate  (cytosol)

280. Succinyl-CoA:glycine C-succinyl-transferase(decarboxylating), EC 2.3.1.37
   H+ + 2-Amino-3-oxoadipate → CO2 + 5-Aminolevulinate  (cytosol)

281. proline oxidase, EC 1.5.1.2
   L-Proline + Ubiquinone-8 → H+ + 1-Pyrroline-5-carboxylate + Ubiquinol-8  (cytosol)

282. Biotin synthase, EC 2.8.1.6
   S-Adenosyl-L-methionine + S + Dethiobiotin → L-Methionine + H+ + BIOT + 5'-Deoxyadenosine  (cytosol)

283. diacylglycerol kinase (n-C12:0), EC 2.7.1.107
   ATP + 1,2-Diacyl-sn-glycerol didodecanoyl → ADP + 1,2-didodecanoyl-sn-glycerol 3-phosphate  (cytosol)

284. diacylglycerol kinase (n-C14:0), EC 2.7.1.107
   ATP + 1,2-Diacyl-sn-glycerol ditetradecanoyl → ADP + 1,2-ditetradecanoyl-sn-glycerol 3-phosphate  (cytosol)

285. diacylglycerol kinase (n-C14:1), EC 2.7.1.107
   ATP + 1,2-Diacyl-sn-glycerol ditetradec-7-enoyl → ADP + 1,2-ditetradec-7-enoyl-sn-glycerol 3-phosphate  (cytosol)

286. diacylglycerol kinase (n-C16:0), EC 2.7.1.107
   ATP + 1,2-Diacyl-sn-glycerol dihexadecanoyl → ADP + 1,2-dihexadecanoyl-sn-glycerol 3-phosphate  (cytosol)

287. diacylglycerol kinase (n-C16:1), EC 2.7.1.107
   ATP + 1,2-Diacyl-sn-glycerol dihexadec-9-enoyl → ADP + 1,2-dihexadec-9-enoyl-sn-glycerol 3-phosphate  (cytosol)

288. diacylglycerol kinase (n-C18:0), EC 2.7.1.107
   ATP + 1,2-Diacyl-sn-glycerol dioctadecanoyl → ADP + 1,2-dioctadecanoyl-sn-glycerol 3-phosphate  (cytosol)

289. diacylglycerol kinase (n-C18:1), EC 2.7.1.107
   ATP + 1,2-Diacyl-sn-glycerol dioctadec-11-enoyl → ADP + 1,2-dioctadec-11-enoyl-sn-glycerol 3-phosphate  (cytosol)

290. enoyl-[acyl-carrier-protein] reductase (NADH) (n-C12:1), EC 1.3.1.9
   NADH + H+ + trans-3-cis-5-dodecenoyl-[acyl-carrier protein] → NAD + cis-dodec-5-enoyl-[acyl-carrier protein]  (cytosol)

291. enoyl-[acyl-carrier-protein] reductase (NADPH) (n-C12:1), EC 1.3.1.10
   NADPH + H+ + trans-3-cis-5-dodecenoyl-[acyl-carrier protein] → NADP + cis-dodec-5-enoyl-[acyl-carrier protein]  (cytosol)

292. enoyl-[acyl-carrier-protein] reductase (NADH) (n-C14:1), EC 1.3.1.9
   NADH + H+ + trans-3-cis-7-myristoleoyl-[acyl-carrier protein] → NAD + Tetradecenoyl-ACP  (cytosol)

293. enoyl-[acyl-carrier-protein] reductase (NADPH) (n-C14:1), EC 1.3.1.10
   NADPH + H+ + trans-3-cis-7-myristoleoyl-[acyl-carrier protein] → NADP + Tetradecenoyl-ACP  (cytosol)

294. enoyl-[acyl-carrier-protein] reductase (NADH) (n-C16:1), EC 1.3.1.9
   NADH + H+ + trans-3-cis-9-palmitoleoyl-[acyl-carrier protein] → NAD + Hexadecenoyl-ACP  (cytosol)

295. enoyl-[acyl-carrier-protein] reductase (NADPH) (n-C16:1), EC 1.3.1.10
   NADPH + H+ + trans-3-cis-9-palmitoleoyl-[acyl-carrier protein] → NADP + Hexadecenoyl-ACP  (cytosol)

296. enoyl-[acyl-carrier-protein] reductase (NADH) (n-C18:0), EC 1.3.1.9
   NADH + H+ + trans-octadec-2-enoyl-[acyl-carrier protein] → NAD + Octadecanoyl-ACP  (cytosol)

297. enoyl-[acyl-carrier-protein] reductase (NADPH) (n-C18:0), EC 1.3.1.10
   NADPH + H+ + trans-octadec-2-enoyl-[acyl-carrier protein] → NADP + Octadecanoyl-ACP  (cytosol)

298. enoyl-[acyl-carrier-protein] reductase (NADH) (n-C18:1), EC 1.3.1.9
   NADH + H+ + trans-3-cis-11-vacceoyl-[acyl-carrier protein] → NAD + Octadecenoyl-ACP  (cytosol)

299. enoyl-[acyl-carrier-protein] reductase (NADPH) (n-C18:1), EC 1.3.1.10
   NADPH + H+ + trans-3-cis-11-vacceoyl-[acyl-carrier protein] → NADP + Octadecenoyl-ACP  (cytosol)

300. 3-hydroxyacyl-CoA dehydratase (3-hydroxyoctadecanoyl-CoA), EC 4.2.1.17
   H2O + (2E)-Octadecenoyl-CoA → (S)-3-Hydroxyoctadecanoyl-CoA  (cytosol)

301. fatty-acid-CoA ligase (decanoate transport via vectoral Co-A coupling), EC 6.2.1.3
   ATP + CoA + H+ + Decanoate → PPi + AMP + Decanoyl-CoA  (cytosol)

302. fatty-acid-CoA ligase (hexanoate transport via vectoral Co-A coupling), EC 6.2.1.3
   ATP + CoA + H+ + Hexanoate → PPi + AMP + Hexanoyl-CoA  (cytosol)

303. fatty-acid-CoA ligase (octanoate transport via vectoral Co-A coupling), EC 6.2.1.3
   ATP + CoA + H+ + octanoate → PPi + AMP + Octanoyl-CoA  (cytosol)

304. aldose-1-epimerase, EC 5.1.3.3
   beta D-Galactose ⇌ Galactose  (cytosol)

305. Glycerophosphodiester phosphodiesterase (Glycerophosphoserine), EC 3.1.4.46
   H2O + Glycerophosphoserine → L-Serine + Glycerol-3-phosphate  (cytosol)

306. Phosphatidylserine syntase (Ecoli), EC 2.7.8.8
   L-Serine + CDP-diacylglycerol → CMP + phosphatidylserine (Ecoli)  (cytosol)

307. Phosphatidylserine decarboxylase (Ecoli), EC 4.1.1.65
   H+ + phosphatidylserine (Ecoli) → CO2 + Phosphatidylethanolamine (Ecoli)  (cytosol)

308. Lysophospholipase L1 (2-acylglycerophosphoethanolamine, n-C12:0) (periplasm), EC 3.1.1.5
   H2O + 1-Acyl-sn-glycero-3-phosphoethanolamine dodecanoyl → H+ + Glycerophosphoethanolamine + ddca  (cytosol)

309. Lysophospholipase L1 (2-acylglycerophosphoethanolamine, n-C14:0) (periplasm), EC 3.1.1.5
   H2O + 1-Acyl-sn-glycero-3-phosphoethanolamine tetradecanoyl → H+ + Glycerophosphoethanolamine + Myristic acid  (cytosol)

310. Lysophospholipase L1 (2-acylglycerophosphoethanolamine, n-C14:1) (periplasm), EC 3.1.1.5
   H2O + 1-Acyl-sn-glycero-3-phosphoethanolamine tetradec-7-enoyl → H+ + Glycerophosphoethanolamine + tetradecenoate  (cytosol)

311. Lysophospholipase L1 (2-acylglycerophosphoethanolamine, n-C16:0) (periplasm), EC 3.1.1.5
   H2O + 1-Acyl-sn-glycero-3-phosphoethanolamine hexadecanoyl → H+ + Palmitate + Glycerophosphoethanolamine  (cytosol)

312. Lysophospholipase L1 (2-acylglycerophosphoethanolamine, n-C16:1) (periplasm), EC 3.1.1.5
   H2O + 1-Acyl-sn-glycero-3-phosphoethanolamine hexadec-9-enoyl → H+ + Glycerophosphoethanolamine + hexadecenoate  (cytosol)

313. Lysophospholipase L1 (2-acylglycerophosphoethanolamine, n-C18:0) (periplasm), EC 3.1.1.5
   H2O + H+ + L-2-Lysophosphatidylethanolamine → Glycerophosphoethanolamine + ocdca  (cytosol)

314. Lysophospholipase L1 (2-acylglycerophosphoethanolamine, n-C18:1) (periplasm), EC 3.1.1.5
   H2O + L-2-Lysophosphatidylethanolamine → H+ + Glycerophosphoethanolamine + octadecenoate  (cytosol)

315. Lysophospholipase L1 (2-acylglycerophosphoglycerol, n-C12:0) (periplasm), EC 3.1.1.5
   H2O + 1-Acyl-sn-glycero-3-phosphoglycerol dodecanoyl → H+ + ddca + Glycerophosphoglycerol  (cytosol)

316. Glycerophosphodiester phosphodiesterase (Glycerophosphoglycerol), EC 3.1.4.46
   H2O + Glycerophosphoglycerol → Glycerol-3-phosphate + Glycerol  (cytosol)

317. Lysophospholipase L1 (2-acylglycerophosphoglycerol, n-C14:0) (periplasm), EC 3.1.1.5
   H2O + 1-Acyl-sn-glycero-3-phosphoglycerol tetradecanoyl → H+ + Glycerophosphoglycerol + Myristic acid  (cytosol)

318. Lysophospholipase L1 (2-acylglycerophosphoglycerol, n-C14:1) (periplasm), EC 3.1.1.5
   H2O + 1-Acyl-sn-glycero-3-phosphoglycerol tetradec-7-enoyl → H+ + Glycerophosphoglycerol + tetradecenoate  (cytosol)

319. Lysophospholipase L1 (2-acylglycerophosphoglycerol, n-C16:0) (periplasm), EC 3.1.1.5
   H2O + 1-Acyl-sn-glycero-3-phosphoglycerol hexadecanoyl → H+ + Palmitate + Glycerophosphoglycerol  (cytosol)

320. Lysophospholipase L1 (2-acylglycerophosphoglycerol, n-C16:1) (periplasm), EC 3.1.1.5
   H2O + 1-Acyl-sn-glycero-3-phosphoglycerol hexadec-9-enoyl → H+ + Glycerophosphoglycerol + hexadecenoate  (cytosol)

321. Lysophospholipase L1 (2-acylglycerophosphoglycerol, n-C18:0) (periplasm), EC 3.1.1.5
   H2O + 1-Acyl-sn-glycero-3-phosphoglycerol octadecanoyl → H+ + ocdca + Glycerophosphoglycerol  (cytosol)

322. Lysophospholipase L1 (2-acylglycerophosphoglycerol, n-C18:1) (periplasm), EC 3.1.1.5
   H2O + 1-Acyl-sn-glycero-3-phosphoglycerol octadec-11-enoyl → H+ + Glycerophosphoglycerol + octadecenoate  (cytosol)

323. Lysophospholipase L2 (2-acylglycerophosphotidate, n-C12:0), EC 3.1.1.5
   H2O + 2-dodecanoyl-sn-glycerol 3-phosphate → H+ + Glycerol-3-phosphate + ddca  (cytosol)

324. Lysophospholipase L2 (2-acylglycerophosphotidate, n-C14:0), EC 3.1.1.5
   H2O + 2-tetradecanoyl-sn-glycerol 3-phosphate → H+ + Glycerol-3-phosphate + Myristic acid  (cytosol)

325. Lysophospholipase L2 (2-acylglycerophosphotidate, n-C14:1), EC 3.1.1.5
   H2O + 2-tetradec-7-enoyl-sn-glycerol 3-phosphate → H+ + Glycerol-3-phosphate + tetradecenoate  (cytosol)

326. Lysophospholipase L2 (2-acylglycerophosphotidate, n-C16:0), EC 3.1.1.5
   H2O + 2-hexadecanoyl-sn-glycerol 3-phosphate → H+ + Glycerol-3-phosphate + Palmitate  (cytosol)

327. Lysophospholipase L2 (2-acylglycerophosphotidate, n-C16:1), EC 3.1.1.5
   H2O + 2-hexadec-9-enoyl-sn-glycerol 3-phosphate → H+ + Glycerol-3-phosphate + hexadecenoate  (cytosol)

328. Lysophospholipase L2 (2-acylglycerophosphotidate, n-C18:0), EC 3.1.1.5
   H2O + 2-octadecanoyl-sn-glycerol 3-phosphate → H+ + Glycerol-3-phosphate + ocdca  (cytosol)

329. Lysophospholipase L2 (2-acylglycerophosphotidate, n-C18:1), EC 3.1.1.5
   H2O + 2-octadec-11-enoyl-sn-glycerol 3-phosphate → H+ + Glycerol-3-phosphate + octadecenoate  (cytosol)

330. Lysophospholipase L2 (2-acylglycerophosphoethanolamine, n-C12:0), EC 3.1.1.5
   H2O + 2-Acyl-sn-glycero-3-phosphoethanolamine dodecanoyl → H+ + Glycerophosphoethanolamine + ddca  (cytosol)

331. Lysophospholipase L2 (2-acylglycerophosphoethanolamine, n-C14:0), EC 3.1.1.5
   H2O + 2-Acyl-sn-glycero-3-phosphoethanolamine tetradecanoyl → H+ + Glycerophosphoethanolamine + Myristic acid  (cytosol)

332. Lysophospholipase L2 (2-acylglycerophosphoethanolamine, n-C14:1), EC 3.1.1.5
   H2O + 2-Acyl-sn-glycero-3-phosphoethanolamine tetradec-7-enoyl → H+ + Glycerophosphoethanolamine + tetradecenoate  (cytosol)

333. Lysophospholipase L2 (2-acylglycerophosphoethanolamine, n-C16:0), EC 3.1.1.5
   H2O + 2-Acyl-sn-glycero-3-phosphoethanolamine (n-C16:0) → H+ + Palmitate + Glycerophosphoethanolamine  (cytosol)

334. Lysophospholipase L2 (2-acylglycerophosphoethanolamine, n-C16:1), EC 3.1.1.5
   H2O + 2-Acyl-sn-glycero-3-phosphoethanolamine hexadec-9-enoyl → H+ + Glycerophosphoethanolamine + hexadecenoate  (cytosol)

335. Lysophospholipase L2 (2-acylglycerophosphoethanolamine, n-C18:0), EC 3.1.1.5
   H2O + 2-Acyl-sn-glycero-3-phosphoethanolamine (n-C18:0) → H+ + Glycerophosphoethanolamine + ocdca  (cytosol)

336. Lysophospholipase L2 (2-acylglycerophosphoethanolamine, n-C18:1), EC 3.1.1.5
   H2O + 2-Acyl-sn-glycero-3-phosphoethanolamine octadec-11-enoyl → H+ + Glycerophosphoethanolamine + octadecenoate  (cytosol)

337. Lysophospholipase L2 (2-acylglycerophosphoglycerol, n-C12:0), EC 3.1.1.5
   H2O + 2-Acyl-sn-glycero-3-phosphoglycerol dodecanoyl → H+ + ddca + Glycerophosphoglycerol  (cytosol)

338. Lysophospholipase L2 (2-acylglycerophosphoglycerol, n-C14:0), EC 3.1.1.5
   H2O + 2-Acyl-sn-glycero-3-phosphoglycerol tetradecanoyl → H+ + Glycerophosphoglycerol + Myristic acid  (cytosol)

339. Lysophospholipase L2 (2-acylglycerophosphoglycerol, n-C14:1), EC 3.1.1.5
   H2O + 2-Acyl-sn-glycero-3-phosphoglycerol tetradec-7-enoyl → H+ + Glycerophosphoglycerol + tetradecenoate  (cytosol)

340. Lysophospholipase L2 (2-acylglycerophosphoglycerol, n-C16:0), EC 3.1.1.5
   H2O + 2-Acyl-sn-glycero-3-phosphoglycerol hexadecanoyl → H+ + Palmitate + Glycerophosphoglycerol  (cytosol)

341. Lysophospholipase L2 (2-acylglycerophosphoglycerol, n-C16:1), EC 3.1.1.5
   H2O + 2-Acyl-sn-glycero-3-phosphoglycerol hexadec-9-enoyl → H+ + Glycerophosphoglycerol + hexadecenoate  (cytosol)

342. Lysophospholipase L2 (2-acylglycerophosphoglycerol, n-C18:0), EC 3.1.1.5
   H2O + 2-Acyl-sn-glycero-3-phosphoglycerol octadecanoyl → H+ + ocdca + Glycerophosphoglycerol  (cytosol)

343. Lysophospholipase L2 (2-acylglycerophosphoglycerol, n-C18:1), EC 3.1.1.5
   H2O + 2-Acyl-sn-glycero-3-phosphoglycerol octadec-11-enoyl → H+ + Glycerophosphoglycerol + octadecenoate  (cytosol)

344. Lysyl-tRNA synthetase, EC 6.1.1.6
   ATP + L-Lysine + H+ + tRNA(Lys) → PPi + AMP + L-Lysine-tRNA (Lys)  (cytosol)

345. murein L,D-carboxypeptidase (murein5px4p) (periplasm), EC 3.4.17.13
   H2O + two disacharide linked murein units, pentapeptide crosslinked tetrapeptide (A2pm->D-ala) (middle of chain) ⇌ Ala-Ala + two disacharide linked murein units, tripeptide crosslinked tetrapeptide (A2pm->D-ala) (middle of chain)  (cytosol)

346. murein L,D-carboxypeptidase (murein5p5p) (periplasm), EC 3.4.17.13
   H2O + two linked disacharide pentapeptide murein units (uncrosslinked, middle of chain) ⇌ Ala-Ala + two linked disacharide pentapeptide and tripeptide murein units (uncrosslinked, middle of chain)  (cytosol)

347. murein L,D-carboxypeptidase (murein5px3p) (periplasm), EC 3.4.17.13
   H2O + two disacharide linked murein units, pentapeptide corsslinked tripeptide (A2pm->A2pm) (middle of chain) ⇌ Ala-Ala + two disacharide linked murein units, tripeptide crosslinked tripeptide (A2pm->A2pm) (middle of chain)  (cytosol)

348. 5'-nucleotidase (dIMP), EC 3.1.3.5
   H2O + dIMP → Phosphate + H+ + Deoxyinosine  (cytosol)

349. nucleoside-triphosphatase (dITP), EC 3.6.1.15
   H2O + dITP → Phosphate + H+ + dIDP  (cytosol)

350. nucleoside-triphosphatase (XTP), EC 3.6.1.15
   H2O + XTP → Phosphate + H+ + XDP  (cytosol)

351. Nucleoside triphosphate tripolyhydrolase, EC 3.1.5.1
   H2O + GTP → H+ + Guanosine + Triphosphate  (cytosol)

352. phosphatidylglycerol phosphate phosphatase (n-C14:0), EC 3.1.3.27
   H2O + Phosphatidylglycerophosphate didodecanoyl → Phosphate + H+ + Phosphatidylglycerol didodecanoyl  (cytosol)

353. phosphatidylglycerol phosphate phosphatase (n-C14:0), EC 3.1.3.27
   H2O + Phosphatidylglycerophosphate ditetradecanoyl → Phosphate + H+ + Phosphatidylglycerol ditetradecanoyl  (cytosol)

354. phosphatidylglycerol phosphate phosphatase (n-C14:1), EC 3.1.3.27
   H2O + Phosphatidylglycerophosphate ditetradec-7-enoyl → Phosphate + H+ + Phosphatidylglycerol ditetradec-7-enoyl  (cytosol)

355. phosphatidylglycerol phosphate phosphatase (n-C16:0), EC 3.1.3.27
   H2O + Phosphatidylglycerophosphate dihexadecanoyl → Phosphate + H+ + Phosphatidylglycerol dihexadecanoyl  (cytosol)

356. phosphatidylglycerol phosphate phosphatase (n-C16:1), EC 3.1.3.27
   H2O + Phosphatidylglycerophosphate dihexadec-9-enoyl → Phosphate + H+ + Phosphatidylglycerol dihexadec-9-enoyl  (cytosol)

357. phosphatidylglycerol phosphate phosphatase (n-C18:0), EC 3.1.3.27
   H2O + Phosphatidylglycerophosphate dioctadecanoyl → Phosphate + H+ + Phosphatidylglycerol dioctadecanoyl  (cytosol)

358. phosphatidylglycerol phosphate phosphatase (n-C18:1), EC 3.1.3.27
   H2O + Phosphatidylglycerophosphate dioctadec-11-enoyl → Phosphate + H+ + Phosphatidylglycerol dioctadec-11-enoyl  (cytosol)

359. polyphosphate kinase, EC 2.7.4.1
   ATP + Phosphate + H+ ⇌ ADP + PPi  (cytosol)

360. protoporphyrinogen oxidase (aerobic), EC 1.3.3.4
   1.5 O2 + ProtoporphyrinogenIX → 3 H2O + Protoporphyrin  (cytosol)

361. Ferrochelatase
   Protoporphyrin + Iron(II) mycobactin T ⇌ Heme + 2 H+ + mycobactin T  (cytosol)

362. ferrochelatase
   Fe2+ + Protoporphyrin ⇌ Heme + 2 H+  (cytosol)

363. Mycobactin Fe transfer
   Iron(II) mycobactin T ⇌ Fe2+ + mycobactin T  (cytosol)

364. protoporphyrinogen oxidase (anaerobic), EC 1.3.3.4
   3 Fumarate + ProtoporphyrinogenIX → 3 Succinate + Protoporphyrin  (cytosol)

365. UDP-N-acetyl-D-glucosamine pyrophosphohydrolase (periplasm), EC 3.6.1.45
   H2O + UDP-N-acetylglucosamine → UMP + N-Acetyl-D-glucosamine1-phosphate  (cytosol)

366. ATP:N-acetyl-D-glucosamine 1-phosphotransferase, EC 2.7.1.162
   ATP + N-Acetyl-D-glucosamine ⇌ ADP + N-Acetyl-D-glucosamine1-phosphate  (cytosol)

367. UDPgalactose pyrophosphohydrolase, EC 3.6.1.45
   H2O + UDP-galactose → UMP + D-Galactose 1-phosphate  (cytosol)

368. UDP-D-glucuronate pyrophosphohydrolase (periplasm), EC 3.6.1.45
   H2O + UDPglucuronate → UMP + D-Glucuronate 1-phosphate  (cytosol)

369. 1,4-alpha-glucan branching enzyme, EC 2.4.1.18
   Amylose ⇌ Glycogen  (cytosol)

370. cpd00155 phosphorylase, EC 2.4.1.1
   Phosphate + H+ + Glycogen ⇌ Glucose-1-phosphate + glycogen(n-1)  (cytosol)

371. glycogen phosphorylase, EC 2.4.1.1
   Phosphate + H+ + branching glycogen ⇌ Glucose-1-phosphate + glycogen(n-1)branch  (cytosol)

372. glycogen synthase (UDPGlc), EC 2.4.1.11
   UDP-glucose + glycogen(n-1) ⇌ UDP + Glycogen  (cytosol)

373. 1,4-alpha-glucan branching enzyme (glycogen -> bglycogen), EC 2.4.1.18
   Glycogen ⇌ branching glycogen  (cytosol)

374. glutamate-5-semialdehyde dehydrogenase, EC 1.2.1.41
   NADH + L-Glutamyl 5-phosphate ⇌ NAD + Phosphate + L-Glutamate5-semialdehyde  (cytosol)

375. fatty-acid--CoA ligase (n-C26:0), peroxisomal, EC 6.2.1.3
   ATP + CoA + H+ + hexacosanoate → PPi + AMP + Hexacosanoyl-CoA  (cytosol)

376. fatty-acid--CoA ligase (n-C24:0), peroxisomal, EC 6.2.1.3
   ATP + CoA + H+ + tetracosanoate → PPi + AMP + Lignoceroyl-CoA  (cytosol)

377. fatty-acid--CoA ligase (octadecynoate), EC 6.2.1.3
   ATP + CoA + H+ + octadecynoate → PPi + AMP + Octadecynoyl-CoA  (cytosol)

378. 3-hydroxyacyl-CoA dehydratase (3-hydroxyhexacosyl-CoA), peroxisomal, EC 4.2.1.17
   H2O + trans-Hexacos-2-enoyl-CoA ⇌ (S)-3-Hydroxyhexacosyl-CoA  (cytosol)

379. nucleoside-triphosphatase (dGTP), EC 3.6.1.15
   H2O + dGTP → Phosphate + H+ + dGDP  (cytosol)

380. NADH dehydrogenase, mitochondrial, EC 1.6.99.3
   NADH + H+ + Ubiquinone-6 → NAD + Ubiquinol-6  (cytosol)

381. biotin synthase, EC 2.8.1.6
   S + Dethiobiotin → 2 H+ + BIOT  (cytosol)

382. 3',5'-cyclic-nucleotide phosphodiesterase, EC 3.1.4.17
   H2O + 3',5'-Cyclic CMP → CMP  (cytosol)

383. 3',5'-cyclic-nucleotide phosphodiesterase, EC 3.1.4.17
   H2O + 3',5'-Cyclic IMP → IMP  (cytosol)

384. mevalonate kinase (gtp), EC 2.7.1.36
   GTP + Mevalonic acid → GDP + 5-phosphomevalonate  (cytosol)

385. cytosine 5-methyltransferase, EC 2.1.1.37
   S-Adenosyl-L-methionine + Cytosine → S-Adenosyl-homocysteine + H+ + 5-Methylcytosine  (cytosol)

386. alpha-amylase, EC 3.2.1.1
   Starch ⇌ Dextrin  (cytosol)

387. Salicin 6-phosphate glucohydrolase, EC 3.2.1.86
   H2O + Salicin-6P → D-glucose-6-phosphate + Saligenin  (cytosol)

388. fatty-acid--CoA ligase (Iso-C16:1), EC 6.2.1.3
   ATP + CoA + Fatty acid (Iso-C16:1) → PPi + AMP + Iso-C16:1 CoA  (cytosol)

389. fatty-acid--CoA ligase (anteiso-C17:1), EC 6.2.1.3
   ATP + CoA + Fatty acid (Anteiso-C17:1) → PPi + AMP + Anteiso-C17:1 CoA  (cytosol)

390. fatty-acid--CoA ligase (Iso-C17:1), EC 6.2.1.3
   ATP + CoA + Fatty acid (Iso-C17:1) → PPi + AMP + Iso-C17:1 CoA  (cytosol)

391. dCMP deaminase (CMP), EC 3.5.4.12
   H2O + CMP + H+ → NH3 + UMP  (cytosol)

392. NAD kinase (GTP), EC 2.7.1.23
   NAD + GTP → NADP + GDP  (cytosol)

393. NAD kinase (dGTP), EC 2.7.1.23
   NAD + dGTP → NADP + dGDP  (cytosol)

394. NAD kinase (dTTP), EC 2.7.1.23
   NAD + TTP → NADP + dTDP  (cytosol)

395. Phosphatidylglycerol phosphate phosphatase (Ecoli), EC 3.1.3.27
   H2O + Phosphatidylglycerophosphate → Phosphate + H+ + Phospatidylglycerol (Ecoli)  (cytosol)

396. CDP-glycerol:poly(glycerophosphate) glycerophosphotransferase, EC 2.7.8.12
   45 CDPglycerol + N-Acetyl-beta-D-mannosaminyl-1,4-N-acetyl-D- glucosaminyldiphosphoundecaprenol → 45 CMP + Prenol-45n teichoic acid  (cytosol)

397. isoheptadecanoyl-phosphatidylserine decarboxylase, EC 4.1.1.65
   CO2 + Diisoheptadecanoylphosphatidylethanolamine → 2 H+ + Diisoheptadecanoylphosphatidylserine  (cytosol)

398. anteisoheptadecanoyl-phosphatidylserine decarboxylase, EC 4.1.1.65
   CO2 + Dianteisoheptadecanoylphosphatidylethanolamine → 2 H+ + Dianteisoheptadecanoylphosphatidylserine  (cytosol)

399. isotetradecanoyl-phosphatidylserine decarboxylase, EC 4.1.1.65
   CO2 + Diisotetradecanoylphosphatidylethanolamine → 2 H+ + Diisotetradecanoylphosphatidylserine  (cytosol)

400. isopentadecanoyl-phosphatidylserine decarboxylase, EC 4.1.1.65
   CO2 + Diisopentadecanoylphosphatidylethanolamine → 2 H+ + Diisopentadecanoylphosphatidylserine  (cytosol)

401. anteisopentadecanoyl-phosphatidylserine decarboxylase, EC 4.1.1.65
   CO2 + Dianteisopentadecanoylphosphatidylethanolamine → 2 H+ + Dianteisopentadecanoylphosphatidylserine  (cytosol)

402. isohexadecanoyl-phosphatidylserine decarboxylase, EC 4.1.1.65
   CO2 + Diisohexadecanoylphosphatidylethanolamine → 2 H+ + Diisohexadecanoylphosphatidylserine  (cytosol)

403. isoheptadecanoyl-Diacylglycerol kinase, EC 2.7.1.107
   ATP + 1,2-Diisoheptadecanoyl-sn-glycerol → ADP + 1,2-diisoheptadecanoyl-sn-glycerol 3-phosphate  (cytosol)

404. anteisoheptadecanoyl-Diacylglycerol kinase, EC 2.7.1.107
   ATP + 1,2-Dianteisoheptadecanoyl-sn-glycerol → ADP + 1,2-dianteisoheptadecanoyl-sn-glycerol 3-phosphate  (cytosol)

405. isotetradecanoyl-Diacylglycerol kinase, EC 2.7.1.107
   ATP + 1,2-Diisotetradecanoyl-sn-glycerol → ADP + 1,2-diisotetradecanoyl-sn-glycerol 3-phosphate  (cytosol)

406. isopentadecanoyl-Diacylglycerol kinase, EC 2.7.1.107
   ATP + 1,2-Diisopentadecanoyl-sn-glycerol → ADP + 1,2-diisopentadecanoyl-sn-glycerol 3-phosphate  (cytosol)

407. anteisopentadecanoyl-Diacylglycerol kinase, EC 2.7.1.107
   ATP + 1,2-Dianteisopentadecanoyl-sn-glycerol → ADP + 1,2-dianteisopentadecanoyl-sn-glycerol 3-phosphate  (cytosol)

408. isohexadecanoyl-Diacylglycerol kinase, EC 2.7.1.107
   ATP + 1,2-Diisohexadecanoyl-sn-glycerol → ADP + 1,2-diisohexadecanoyl-sn-glycerol 3-phosphate  (cytosol)

409. isoheptadecanoyl-Phosphatidylglycerophosphate phosphohydrolase, EC 3.1.3.27
   H2O + Diisoheptadecanoylphosphatidylglycerophosphate → Phosphate + H+ + Diisoheptadecanoylphosphatidylglycerol  (cytosol)

410. anteisoheptadecanoyl-Phosphatidylglycerophosphate phosphohydrolase, EC 3.1.3.27
   H2O + Dianteisoheptadecanoylphosphatidylglycerophosphate → Phosphate + H+ + Dianteisoheptadecanoylphosphatidylglycerol  (cytosol)

411. isotetradecanoyl-Phosphatidylglycerophosphate phosphohydrolase, EC 3.1.3.27
   H2O + Diisotetradecanoylphosphatidylglycerophosphate → Phosphate + H+ + Diisotetradecanoylphosphatidylglycerol  (cytosol)

412. isopentadecanoyl-Phosphatidylglycerophosphate phosphohydrolase, EC 3.1.3.27
   H2O + Diisopentadecanoylphosphatidylglycerophosphate → Phosphate + H+ + Diisopentadecanoylphosphatidylglycerol  (cytosol)

413. anteisopentadecanoyl-Phosphatidylglycerophosphate phosphohydrolase, EC 3.1.3.27
   H2O + Dianteisopentadecanoylphosphatidylglycerophosphate → Phosphate + H+ + Dianteisopentadecanoylphosphatidylglycerol  (cytosol)

414. isohexadecanoyl-Phosphatidylglycerophosphate phosphohydrolase, EC 3.1.3.27
   H2O + Diisohexadecanoylphosphatidylglycerophosphate → Phosphate + H+ + Diisohexadecanoylphosphatidylglycerol  (cytosol)

415. palmitoyl-lipoteichoic acid synthesis (n=24), linked, unsubstituted, EC 2.7.8.12
   24 CDPglycerol + Diglucosyl-1,2 dipalmitoylglycerol → 24 CMP + Palmitoyllipoteichoic acid (n=24), linked, unsubstituted  (cytosol)

416. myristoyl-lipoteichoic acid synthesis (n=24), linked, unsubstituted, EC 2.7.8.12
   24 CDPglycerol + Diglucosyl-1,2 dimyristoylglycerol → 24 CMP + Myristoyllipoteichoic acid (n=24), linked, unsubstituted  (cytosol)

417. stearoyl-lipoteichoic acid synthesis (n=24), linked, unsubstituted, EC 2.7.8.12
   24 CDPglycerol + Diglucosyl-1,2 distearoylglycerol → 24 CMP + Stearoyllipoteichoic acid (n=24), linked, unsubstituted  (cytosol)

418. isoheptadecanoyl-lipoteichoic acid synthesis (n=24), linked, unsubstituted, EC 2.7.8.12
   24 CDPglycerol + Diglucosyl-1,2 diisoheptadecanoylglycerol → 24 CMP + Isoheptadecanoyllipoteichoic acid (n=24), linked, unsubstituted  (cytosol)

419. anteisoheptadecanoyl-lipoteichoic acid synthesis (n=24), linked, unsubstituted, EC 2.7.8.12
   24 CDPglycerol + Diglucosyl-1,2 dianteisoheptadecanoylglycerol → 24 CMP + Anteisoheptadecanoyllipoteichoic acid (n=24), linked, unsubstituted  (cytosol)

420. isotetradecanoyl-lipoteichoic acid synthesis (n=24), linked, unsubstituted, EC 2.7.8.12
   24 CDPglycerol + Diglucosyl-1,2 diisotetradecanoylglycerol → 24 CMP + Isotetradecanoyllipoteichoic acid (n=24), linked, unsubstituted  (cytosol)

421. isopentadecanoyl-lipoteichoic acid synthesis (n=24), linked, unsubstituted, EC 2.7.8.12
   24 CDPglycerol + Diglucosyl-1,2 diisopentadecanoylglycerol → 24 CMP + Isopentadecanoyllipoteichoic acid (n=24), linked, unsubstituted  (cytosol)

422. anteisopentadecanoyl-lipoteichoic acid synthesis (n=24), linked, unsubstituted, EC 2.7.8.12
   24 CDPglycerol + Diglucosyl-1,2 dianteisopentadecanoylglycerol → 24 CMP + Anteisopentadecanoyllipoteichoic acid (n=24), linked, unsubstituted  (cytosol)

423. isohexadecanoyl-lipoteichoic acid synthesis (n=24), linked, unsubstituted, EC 2.7.8.12
   24 CDPglycerol + Diglucosyl-1,2 diisohexadecanoylglycerol → 24 CMP + Isohexadecanoyllipoteichoic acid (n=24), linked, unsubstituted  (cytosol)

424. fatty-acid--CoA ligase (Iso-C14:0), EC 6.2.1.3
   ATP + CoA + H+ + fa1 → PPi + AMP + Iso-C14:0 CoA  (cytosol)

425. fatty-acid--CoA ligase (anteiso-C15:0), EC 6.2.1.3
   ATP + CoA + H+ + fa4 → PPi + AMP + Anteiso-C15:0 CoA  (cytosol)

426. fatty-acid--CoA ligase (Iso-C15:0), EC 6.2.1.3
   ATP + CoA + H+ + fa3 → PPi + AMP + Iso-C15:0 CoA  (cytosol)

427. fatty-acid--CoA ligase (Iso-C16:0), EC 6.2.1.3
   ATP + CoA + H+ + fa6 → PPi + AMP + Iso-C16:0 CoA  (cytosol)

428. fatty-acid--CoA ligase (anteiso-C17:0), EC 6.2.1.3
   ATP + CoA + H+ + fa12 → PPi + AMP + Anteiso-C17:0 CoA  (cytosol)

429. fatty-acid--CoA ligase (Iso-C17:0), EC 6.2.1.3
   ATP + CoA + H+ + fa11 → PPi + AMP + Iso-C17:0 CoA  (cytosol)

430. 3-dehydroquinate dehydratase
   5-Dehydroquinate → H2O + 5-Dehydroshikimate  (cytosol)

431. Shikimate:NADP+ 5-oxidoreductase, EC 1.1.1.25
   NADPH + H+ + 5-Dehydroshikimate → NADP + Shikimate  (cytosol)

432. S-Adenosyl-L-methionine:tRNA (guanine-N1-)-methyltransferase, EC 2.1.1.31
   S-Adenosyl-L-methionine + tRNA guanine → S-Adenosyl-homocysteine + H+ + tRNA containing N1-methylguanine  (cytosol)

433. S-Adenosyl-L-methionine:tRNA (guanine-N7-)-methyltransferase, EC 2.1.1.33
   S-Adenosyl-L-methionine + tRNA guanine → S-Adenosyl-homocysteine + tRNA containing N7-methylguanine  (cytosol)

434. rxn11599, EC 3.5.2.6
   H2O + Penicillin G → H+ + Benzylpenicilloic acid  (cytosol)

435. adenine phosphoribosyltransferase, EC 2.4.2.7
   PPi + AICAR ⇌ PRPP + C04051  (cytosol)

436. Gly-Cys aminopeptidase, EC 3.4.11.2
   H2O + Gly-Cys → Glycine + L-Cysteine  (cytosol)

437. Gly-Leu aminopeptidase, EC 3.4.11.2
   H2O + Gly-Leu → Glycine + L-Leucine  (cytosol)

438. Gly-Phe aminopeptidase, EC 3.4.11.2
   H2O + Gly-Phe → Glycine + L-Phenylalanine  (cytosol)

439. Gly-Try aminopeptidase, EC 3.4.11.2
   H2O + Gly-Tyr → Glycine + L-Tyrosine  (cytosol)

440. 3-Hydroxybutyryl-CoA-hydratase
   H2O + Crotonyl-CoA ⇌ 3-Hydroxybutyryl-CoA  (cytosol)

441. 3-Hydroxybutyryl-CoA-reductase
   NAD + 3-Hydroxybutyryl-CoA ⇌ NADH + H+ + Acetoacetyl-CoA  (cytosol)

442. D-lactate dehydrogenase, EC 1.1.2.4
   D-Lactate + Menaquinone 7 → Pyruvate + mql7  (cytosol)

443. D-lactate dehydrogenase, EC 1.1.2.4
   D-Lactate + methylmenaquinone 7 → Pyruvate + methymenaquinol 7  (cytosol)

444. NADH dehydrogenase (methylmenaquinone7 & no proton), EC 1.6.99.3
   NADH + H+ + methylmenaquinone 7 → NAD + methymenaquinol 7  (cytosol)

445. Spermidine dehydrogenase
   4-Aminobutanal + 1,3-Propanediamine + FADH2 → H2O + FAD + Spermidine  (cytosol)

446. Peptidoglycan subunit synthesis
   2 Undecaprenyl-diphospho-N-acetylmuramoyl--N-acetylglucosamine-L-ala-D-glu-meso-2-6-diaminopimeloyl-D-ala-D-ala → 2 H+ + 2 Bactoprenyl diphosphate + two linked disacharide pentapeptide murein units (uncrosslinked, middle of chain)  (cytosol)

447. [enzyme]-S-sulfanylcysteine:tRNA-uridine sulfurtransferase(ATP-hydrolysing), EC 2.8.1.4
   ATP + tRNA uridine + C15812 ⇌ PPi + AMP + C15811 + tRNA containing s2U  (cytosol)

448. ATP:[protein]-L-tyrosine O-phosphotransferase (receptor-type), EC 2.7.10.1, 2.7.10.2, 2.7.12.1, 2.7.12.2
   ATP + Protein tyrosine → ADP + Protein tyrosine phosphate  (cytosol)

449. Protein-tyrosine-phosphate phosphohydrolase, EC 3.1.3.48
   H2O + Protein tyrosine phosphate → Phosphate + H+ + Protein tyrosine  (cytosol)

450. S-Adenosyl-L-methionine:protein-L-glutamate O-methyltransferase, EC 2.1.1.80
   S-Adenosyl-L-methionine + Protein glutamate → S-Adenosyl-homocysteine + Protein glutamate methyl ester  (cytosol)

451. Protein-L-glutamate-O4-methyl-ester acylhydrolase, EC 3.1.1.61
   H2O + Protein glutamate methyl ester ⇌ H+ + Methanol + Protein glutamate  (cytosol)

452. indolepyruvate ferredoxin oxidoreductase (hydroxyphenylpyvurate)
   CoA + p-hydroxyphenylpyruvate + 2 ferredoxin (oxidized) 2[4Fe-4S] ⇌ CO2 + H+ + 4-Hydroxyphenylacetyl-CoA + 2 ferredoxin (reduced) 2[4Fe-4S]  (cytosol)

453. Ech Hydrogenase
   ferredoxin (reduced) 2[4Fe-4S] ⇌ ferredoxin (oxidized) 2[4Fe-4S]  (cytosol)